Organism: Insolitispirillum peregrinum. Proteins placed by automatic annotation (unreviewed entries).

Sub-pathway: alpha-ribazole from 5,6-dimethylbenzimidazole
Step 1 of 2: nicotinate-nucleotide--dimethylbenzimidazole phosphoribosyltransferase (EC 2.4.2.21). Genes: cobT (SAMN05421779_102209, A0A1N7JFV6)
  5,6-dimethylbenzimidazole + nicotinate beta-D-ribonucleotide = alpha-ribazole 5'-phosphate + nicotinate + H(+) [RHEA:11196]

Pathway: alpha-ribazole biosynthesis (nucleoside biosynthesis) in Insolitispirillum peregrinum.
